Sensory Perception

Organism: Mus musculus
Source: Reactome R-MMU-9709957; GO: sensory perception (GO:0007600)

Inferred computationally, by protein orthology, from the curated human pathway; names of forms and residue numbers follow that pathway's proteins.

PMID: 31604564, 26574505, 33250719, 28655883, 26310166, 28915323

Sub-pathways:
- Sensory perception of taste
- Visual phototransduction
- Olfactory Signaling Pathway

Members (sub-pathways included) (206): Abca4, Agrn, Akr1b10, Akr1c12, Akr1c13, Akr1c14, Akr1c18, Akr1c19, Akr1c20, Akr1c21, Akr1c6, Akr1cl, Apoa1, Apoa2, Apoa4, Apob, Apoc2, Apoc3, Apoe, Apom, Awat2, Bco1, Bco2, Calm1, Camkmt, Clps, Cnga1, Cngb1, Cyp4v3, Dhrs3, Dhrs9, Fnta, Fntb, Gnal, Gnat1, Gnat3, Gnb1, Gnb3, Gnb5, Gng13, Gngt1, Gpc1, Gpc2, Gpc3, Gpc4, Gpc5, Gpc6, Gpihbp1, Grk1, Grk4, Guca1a, Guca1b, Gucy2e, Gucy2f, Hsd17b6, Itpr3, Lpl, Lrat, Lrp1, Lrp10, Lrp12, Lrp2, Lrp8, Metap1, Metap2, Myo7a, Nmt1, Nmt2, Opn1mw, Opn1sw, Or10g3, Or10g7, Or10g9, Or10g9b, Or10h1, Or10h1b, Or10h5, Or10j5, Or10s1, Or10x1, Or11a4, Or11h4, Or11h4b, Or11h6, Or13c3, Or14a260, Or14j1, Or1a1b, Or1d2, Or1e1, Or1e16, Or1e17, Or1e19, Or1e1c, Or1e21, Or1e22, Or1e23, Or1e25, Or1e26, Or1e29, Or1e30, Or1e31, Or1e32, Or1e33, Or1e34, Or1e35, Or1n2, Or2a20, Or2a51, Or2a57, Or2at4, Or2b11, Or2c1, Or2f1, Or2j3, Or2l13, Or2t1, Or2t29, Or2t43, Or2t46, Or2t47, Or2t48, Or2t49, Or2w1, Or2w3, Or3a1, Or4c12, Or4d2b, Or4f17, Or4f4-ps1, Or4f4b, Or4l1, Or4q3, Or51ai2, Or51d1, Or51e1, Or51e2, Or56a4, Or56a5, Or5al1, Or5d14, Or5k1, Or5k1b, Or5p80, Or6f1, Or6p1, Or7c70, Or7d9, Or7g27, Or8b3, Or8b3b, Or8b56, Or8d23, Or8k3, Or8u9, Or9g20, Pde6a, Pde6b, Pde6g, Plb1, Pnlip, Ppef1, Rbp1, Rbp2, Rbp3, Rbp4, Rcvrn, Rdh1, Rdh10, Rdh11, Rdh12, Rdh5, Rgs9, Rgs9bp, Rho, Rlbp1, Rpe65, Sag, Scnn1a, Scnn1b, Scnn1g, Sdc1, Sdc2, Sdc3, Sdc4, Sdr9c7, Stra6, Tas1r1, Tas1r2, Tas1r3, Tas2r105, Tas2r107, Tas2r108, Tas2r118, Tas2r119, Tas2r120, Tas2r121, Tas2r126, Tas2r130, Tas2r136, Tas2r137, Tas2r138, Tas2r139, Tas2r140, Tas2r144, Ttr